Phytohormone action > strigolactone > biosynthesis > oxidoreductase (LBO)
Aquilegia oxysepala, MapMan bin assignment (PLAZA 5.0)

Identifier: 11.9.1.5
Parent bin: Phytohormone action > strigolactone > biosynthesis

Genes assigned to this bin (1):
- Aqoxy2G03047
